Pathway: Polycyclic aromatic hydrocarbon degradation - Stappia indica
KEGG pathway siw00624
Organism: Stappia indica (Prokaryotes > Bacteria > Alphaproteobacteria > Stappia)
The steps and any description are KEGG's general ones. This genome's genes are matched to them by orthology.
Class: Metabolism > Xenobiotics biodegradation and metabolism

## Reactions
  3,4-Dihydroxybenzoate => 3-Carboxy-cis,cis-muconate. 3,4-Dihydroxybenzoate + Oxygen <=> 3-Carboxy-cis,cis-muconate (R01631, EC 1.13.11.3). Catalysed by protocatechuate 3,4-dioxygenase, alpha subunit: pcaG (GH266_13560); protocatechuate 3,4-dioxygenase, beta subunit: pcaH (GH266_13565).
  Fluorene => Fluoren-9-ol. Fluorene + Oxygen + NADH + H+ <=> Fluoren-9-ol + NAD+ + H2O (R05422, EC 1.14.12.12, 1.14.12.-). Catalysed by naphthalene 1,2-dioxygenase ferredoxin reductase component: GH266_12635.
  Fluorene => (+)-(3S,4R)-cis-3,4-Dihydroxy-3,4-dihydrofluorene. Fluorene + Oxygen + NADH + H+ <=> (+)-(3S,4R)-cis-3,4-Dihydroxy-3,4-dihydrofluorene + NAD+ (R05423, EC 1.14.12.12). Catalysed by naphthalene 1,2-dioxygenase ferredoxin reductase component: GH266_12635.
  Anthracene => Anthracene-cis-1,2-dihydrodiol. Anthracene + Oxygen + NADH + H+ <=> Anthracene-cis-1,2-dihydrodiol + NAD+ (R07704, EC 1.14.12.12). Catalysed by naphthalene 1,2-dioxygenase ferredoxin reductase component: GH266_12635.
  Benzo[a]pyrene => Benzo[a]pyrene-cis-9,10-dihydrodiol. Benzo[a]pyrene + Oxygen + NADH + H+ <=> Benzo[a]pyrene-cis-9,10-dihydrodiol + NAD+ (R09159, EC 1.14.12.12). Catalysed by naphthalene 1,2-dioxygenase ferredoxin reductase component: GH266_12635.
